One subsystem of 2060068.4 (emmamglass/ProbioticsAndWomensHealth), a genome-scale metabolic model of Chimaeribacter coloradensis: 15 reactions and 22 genes.
The model file names no subsystems; reactions are grouped by the subsystem or pathway that their identifiers have in BiGG, VMH, KEGG or MetaCyc, so a group may be only a fragment of its pathway.
Identifiers like smac:SMDB11_4366 are KEGG genes, often of other species, which seem to stand in for this genome's matching genes.

- Pantetheine + ATP <=> Phosphopantetheine + ADP + H+ in the cytosol. ATP:pantothenate 4'-phosphotransferase (EC 2.7.1.33, 2.7.1.34), encoded by smac:SMDB11_4366.
- ATP + Phosphopantetheine => Dephospho-CoA + PPi in the cytosol. Pantetheine-Phosphate Adenylyltransferase (EC 2.7.7.3), encoded by slq:M495_24275.
- ATP + Dephospho-CoA => ADP + CoA + H+ in the cytosol. Dephospho-Coa Kinase (EC 2.7.1.24), encoded by slq:M495_03230 or asu:Asuc_0609.
- H2O + Dephospho-CoA <=> AMP + 2 H+ + Phosphopantetheine in the cytosol. Dephospho-CoA nucleotidohydrolase (EC 3.6.1.9), encoded by smaf:D781_0754.
- H2O + ACP <=> apo-ACP + 2 H+ + Phosphopantetheine in the cytosol. [Acyl-carrier-protein] 4'-pantetheine-phosphohydrolase (EC 3.1.4.14), encoded by bgj:AWC36_13065.
- apo-ACP + CoA <=> Adenosine 3-5-bisphosphate + ACP in the cytosol. CoA:apo-[acyl-carrier-protein] pantetheinephosphotransferase (EC 2.7.8.-, 2.7.8.7), encoded by acti:UA75_21480 or orb:IPMB12_02670 or rah:Rahaq_3430.
- PAN + ATP <=> 4-phosphopantothenate + ADP + H+ in the cytosol. ATP:pantothenate 4'-phosphotransferase (EC 2.7.1.33), encoded by smac:SMDB11_4366.
- 4-phosphopantothenate + CTP + L-Cysteine => PPi + CMP + 2 H+ + (R)-4'-Phosphopantothenoyl-L-cysteine in the cytosol. (R)-4'-Phosphopantothenate:L-Cysteine Ligase (EC 6.3.2.5), encoded by trb:HB776_24790 or sfw:WN53_07345.
- N-Pantothenoylcysteine + ATP <=> (R)-4'-Phosphopantothenoyl-L-cysteine + ADP + H+ in the cytosol. ATP:pantothenate 4'-phosphotransferase (EC 2.7.1.33), encoded by smac:SMDB11_4366.
- (R)-4'-Phosphopantothenoyl-L-cysteine + H+ => CO2 + Phosphopantetheine in the cytosol. N-[(R)-4'-Phosphopantothenoyl]-L-cysteine carboxy-lyase (EC 4.1.1.36), encoded by trb:HB776_24790 or sfw:WN53_07345.
- 2 Pyruvate + H+ => ALCTT + CO2 in the cytosol. Acetolactate Synthase (EC 2.2.1.6), encoded by gqu:AWC35_08595 or sof:NCTC11214_01482 or gqu:AWC35_12340 or rub:GBA63_11955 or rox:BV494_13495.
- NADPH + H+ + ALCTT <=> NADP + 2,3-Dihydroxy-isovalerate in the cytosol. 2,3-Dihydroxy-3-Methylbutanoate:Nadp+ Oxidoreductase (Isomerizing) (EC 1.1.1.86), encoded by serm:CLM71_22755.
- 2,3-Dihydroxy-isovalerate => H2O + 3-Methyl-2-oxobutanoate in the cytosol. 2,3-Dihydroxy-3-methylbutanoate hydro-lyase (EC 4.2.1.9), encoded by sfo:Z042_10960.
- H2O + 3-Methyl-2-oxobutanoate + 5-10-Methylenetetrahydrofolate <=> Tetrahydrofolate + 2-Dehydropantoate in the cytosol. 3-CH3-2-OXOBUTANOATE-OH-CH3-XFER-RXN (EC 2.1.2.11), encoded by rox:BV494_13190.
- NADP + Pantoate <=> 2-Dehydropantoate + NADPH + H+ in the cytosol. (R)-Pantoate:NADP+ 2-oxidoreductase (EC 1.1.1.169), encoded by sdz:Asd1617_00381 or ssur:ATE40_001830 or slq:M495_04640.

Genes: smac:SMDB11_4366, acti:UA75_21480, orb:IPMB12_02670, rah:Rahaq_3430, slq:M495_24275, slq:M495_03230, asu:Asuc_0609, gqu:AWC35_08595, sof:NCTC11214_01482, gqu:AWC35_12340, rub:GBA63_11955, rox:BV494_13495, trb:HB776_24790, sfw:WN53_07345, smaf:D781_0754, sdz:Asd1617_00381, ssur:ATE40_001830, slq:M495_04640, rox:BV494_13190, sfo:Z042_10960, bgj:AWC36_13065, serm:CLM71_22755

Subsystem: Pantothenate and CoA biosynthesis